Tetrahydrofolate biosynthesis in Soonwooa buanensis

Class: Cofactor biosynthesis. Proteins placed by automatic annotation (unreviewed entries).

Sub-pathway: 2-amino-4-hydroxy-6-hydroxymethyl-7,8-dihydropteridine diphosphate from 7,8-dihydroneopterin triphosphate
Step 3 of 4: dihydroneopterin aldolase (EC 4.1.2.25). Genes: SAMN05660477_00676 (A0A1T5DF13)
  7,8-dihydroneopterin = 6-hydroxymethyl-7,8-dihydropterin + glycolaldehyde [RHEA:10540]

Sub-pathway: 7,8-dihydrofolate from 2-amino-4-hydroxy-6-hydroxymethyl-7,8-dihydropteridine diphosphate and 4-aminobenzoate
Step 1 of 2: dihydropteroate synthase (EC 2.5.1.15). Genes: SAMN05660477_00586 (A0A1T5D425)
  (7,8-dihydropterin-6-yl)methyl diphosphate + 4-aminobenzoate = 7,8-dihydropteroate + diphosphate [RHEA:19949]

Sub-pathway: 5,6,7,8-tetrahydrofolate from 7,8-dihydrofolate
Step 1 of 1: dihydrofolate reductase (EC 1.5.1.3). Genes: SAMN05660477_00821 (A0A1T5DM66)
  (6S)-5,6,7,8-tetrahydrofolate + NADP(+) = 7,8-dihydrofolate + NADPH + H(+) [RHEA:15009]

Not placed at a step:
Other members. Genes: SAMN05660477_03041 (A0A1T5GQ45)
